Organism: Lederbergia galactosidilytica. Proteins placed by automatic annotation (unreviewed entries).

Sub-pathway: ppGpp from GTP
Step 1 of 2: GTP diphosphokinase (EC 2.7.6.5). Genes: ABB05_04635 (A0A178A254)
  GTP + ATP = guanosine 3'-diphosphate 5'-triphosphate + AMP [RHEA:22088]

Not placed at a step:
Other members. Genes: ABB05_05185 (A0A0Q9YJJ1), ABB05_18620 (A0A177ZIG6)

Pathway: ppGpp biosynthesis (purine metabolism) in Lederbergia galactosidilytica.
